A KEGG organism pathway
Organism: Saccharothrix espanaensis (Prokaryotes > Bacteria > Actinomycetota > Saccharothrix)
Genes are placed on KEGG's reference pathway by orthology. The organism may not use every step.

Reactions
  dTDP-glucose => dTDP-4-oxo-6-deoxy-D-glucose. dTDP-glucose <=> dTDP-4-oxo-6-deoxy-D-glucose + H2O (R06513, EC 4.2.1.46). Catalysed by dTDP-glucose 4,6-dehydratase: BN6_50480, rfbB1 (BN6_57850), rfbB3 (BN6_76420).
  dTDP-4-oxo-6-deoxy-D-glucose => dTDP-3,4-dioxo-2,6-dideoxy-D-glucose. dTDP-4-oxo-6-deoxy-D-glucose <=> dTDP-3,4-dioxo-2,6-dideoxy-D-glucose + H2O (R05518, EC 4.2.1.159). Catalysed by dTDP-4-dehydro-6-deoxy-alpha-D-glucopyranose 2,3-dehydratase: sam31 (BN6_58920).
  dTDP-3,4-dioxo-2,6-dideoxy-D-glucose => dTDP-3-amino-2,3,6-trideoxy-4-keto-D-glucose. dTDP-3,4-dioxo-2,6-dideoxy-D-glucose + L-Glutamate <=> dTDP-3-amino-2,3,6-trideoxy-4-keto-D-glucose + 2-Oxoglutarate (R06631, EC 2.6.1.-). Catalysed by dTDP-3-amino-2,3,6-trideoxy-4-keto-D-glucose/dTDP-3-amino-3,4,6-trideoxy-alpha-D-glucose/dTDP-2,6-dideoxy-D-kanosamine transaminase: sam30 (BN6_58910).
  dTDP-3-amino-2,3,6-trideoxy-4-keto-D-glucose => dTDP-3-amino-2,3,6-trideoxy-C-methyl-D-erythro-hexopyranos-4-ulose. dTDP-3-amino-2,3,6-trideoxy-4-keto-D-glucose + S-Adenosyl-L-methionine <=> dTDP-3-amino-2,3,6-trideoxy-C-methyl-D-erythro-hexopyranos-4-ulose + S-Adenosyl-L-homocysteine (R06627). Catalysed by methylation protein EvaC: sam34 (BN6_58950).
  dTDP-3-amino-2,3,6-trideoxy-C-methyl-D-erythro-hexopyranos-4-ulose <=> dTDP-L-4-oxovancosamine (R06628, EC 5.1.3.-). Catalysed by 5-epimerase: rfbC3 (BN6_75510).
  3,5-Dihydroxyphenylacetyl-CoA => 3,5-Dihydroxyphenylglyoxylate. 3,5-Dihydroxyphenylacetyl-CoA + Oxygen <=> 3,5-Dihydroxyphenylglyoxylate + CoA (R06624, EC 1.13.11.80). Catalysed by (3,5-dihydroxyphenyl)acetyl-CoA 1,2-dioxygenase: BN6_47880.

Other genes on the map
  gtuS1-1 (BN6_68280): Glycosyltransferase, family 1 [K16444; EC 2.4.1.310]
  gtuS1-3 (BN6_44490): Glycosyltransferase, family 1 [K16444; EC 2.4.1.310]

The pathway described above: Biosynthesis of vancomycin group antibiotics - Saccharothrix espanaensis
KEGG pathway sesp01055
Class: Metabolism > Metabolism of terpenoids and polyketides
